DNA replication in Mycoplasmopsis synoviae 53

Class: Genetic information processing. Proteins placed by automatic annotation (unreviewed entries).

Member: ribonucleoside-diphosphate reductase (EC 1.17.4.1). Genes: nrdE (MS53_0401, Q4A608), nrdF (MS53_0399, Q4A610)
  a 2'-deoxyribonucleoside 5'-diphosphate + [thioredoxin]-disulfide + H2O = a ribonucleoside 5'-diphosphate + [thioredoxin]-dithiol [RHEA:23252]
